Ethanolamine degradation in Azomonas agilis

Class: Amine and polyamine degradation. Proteins placed by automatic annotation (unreviewed entries).

Member: ethanolamine ammonia-lyase (EC 4.3.1.7). Genes: eutC (LX59_00757, A0A562J0M9), eutB (LX59_00758, A0A562J0Q5)
  ethanolamine = acetaldehyde + NH4(+) [RHEA:15313]
